# Hgs
Organism: Rattus norvegicus (translated from human by orthology)
Evidence: text mining, prediction, high-throughput screens or automatic expansion of pathway diagrams; not curated as such by hand
Identifier: Q9JJ50
Protein name: Hepatocyte growth factor-regulated tyrosine kinase substrate

Text-mined or predicted regulation:
1. Phosphorylation at Tyr216 by Lck [KEA; PMID 17570479]